# Cytoskeleton organisation > microfilament network > actin-membrane compartment interaction > NET-type actin-membrane nexus protein families

Organism: Coffea canephora
Source: MapMan bin assignment (PLAZA 5.0)

Cytoskeleton organisation > microfilament network > actin-membrane compartment interaction > NET-type actin-membrane nexus protein families > actin-binding protein (NET1) (2):
Cc02_g30990 Cc03_g04140

Cytoskeleton organisation > microfilament network > actin-membrane compartment interaction > NET-type actin-membrane nexus protein families > actin-binding protein (NET2) (2):
- Cc07_g14070
- Cc10_g15910

Cytoskeleton organisation > microfilament network > actin-membrane compartment interaction > NET-type actin-membrane nexus protein families > actin-binding protein (NET3) (1):
- Cc01_g20260

Cytoskeleton organisation > microfilament network > actin-membrane compartment interaction > NET-type actin-membrane nexus protein families > actin-binding protein (NET4) (2):
Cc00_g18900 Cc02_g05180

Identifier: 20.2.5.1
Parent bin: Cytoskeleton organisation > microfilament network > actin-membrane compartment interaction
Child terms with annotated genes: Cytoskeleton organisation > microfilament network > actin-membrane compartment interaction > NET-type actin-membrane nexus protein families > actin-binding protein (NET1) (2); Cytoskeleton organisation > microfilament network > actin-membrane compartment interaction > NET-type actin-membrane nexus protein families > actin-binding protein (NET2) (2); Cytoskeleton organisation > microfilament network > actin-membrane compartment interaction > NET-type actin-membrane nexus protein families > actin-binding protein (NET3) (1); Cytoskeleton organisation > microfilament network > actin-membrane compartment interaction > NET-type actin-membrane nexus protein families > actin-binding protein (NET4) (2)
